Pentose and glucuronate interconversions - Enterococcus gilvus
KEGG pathway egv00040
Organism: Enterococcus gilvus (Prokaryotes > Bacteria > Bacilli > Enterococcus)
Derived from the reference map by orthology, which does not show that the pathway is active here.
Class: Metabolism > Carbohydrate metabolism

[Reactions]
Xylitol <=> D-Xylulose. Xylitol + NAD+ <=> D-Xylulose + NADH + H+ (R01896, EC 1.1.1.14). Catalysed by L-iditol 2-dehydrogenase: EGCR1_12750, EGCR1_12775, EGCR1_12945, EGCR1_15610, EGCR1_15615, EGCR1_01020, EGCR1_13880, EGCR1_06905, EGCR1_00570, EGCR1_03215.
D-Xylulose <=> D-Xylulose 5-phosphate. ATP + D-Xylulose <=> ADP + D-Xylulose 5-phosphate (R01639, EC 2.7.1.17). Catalysed by xylulokinase: EGCR1_00675, EGCR1_03220.
D-Glucose 1-phosphate => UDP-glucose. UTP + D-Glucose 1-phosphate <=> Diphosphate + UDP-glucose (R00289, EC 2.7.7.9). Catalysed by UTP--glucose-1-phosphate uridylyltransferase: galU (EGCR1_01765).
D-Mannonate <=> 2-Dehydro-3-deoxy-D-gluconate. D-Mannonate <=> 2-Dehydro-3-deoxy-D-gluconate + H2O (R05606, EC 4.2.1.8). Catalysed by mannonate dehydratase: uxuA (EGCR1_03290); mannonate dehydratase: EGCR1_09375.
3-Dehydro-L-gulonate 6-phosphate => L-Xylulose 5-phosphate. 3-Dehydro-L-gulonate 6-phosphate + H+ <=> L-Xylulose 5-phosphate + CO2 (R07125, EC 4.1.1.85). Catalysed by 3-dehydro-L-gulonate-6-phosphate decarboxylase: EGCR1_06740.
L-Xylulose <=> L-Xylulose 1-phosphate. ATP + L-Xylulose <=> ADP + L-Xylulose 1-phosphate (R01902, EC 2.7.1.5). Catalysed by rhamnulokinase: rhaB (EGCR1_10565).
L-Xylulose 1-phosphate <=> Glycerone phosphate + Glycolaldehyde (R01785, EC 4.1.2.19). Catalysed by rhamnulose-1-phosphate aldolase: EGCR1_12790, rhaD (EGCR1_10555).
D-Ribulose 5-phosphate <=> D-Xylulose 5-phosphate (R01529, EC 5.1.3.1). Catalysed by ribulose-phosphate 3-epimerase: EGCR1_11025.
D-Ribitol 5-phosphate <=> D-Ribulose 5-phosphate. D-Ribitol 5-phosphate + NADP+ <=> D-Ribulose 5-phosphate + NADPH + H+ (R01525, EC 1.1.1.405). Catalysed by ribitol-5-phosphate 2-dehydrogenase (NADP+): EGCR1_00545.
D-Ribulose 1-phosphate <=> Glycerone phosphate + Glycolaldehyde (R12696, EC 4.1.2.17). Catalysed by L-fuculose-phosphate aldolase: EGCR1_12840, EGCR1_15235, EGCR1_13850.
L-Ribulose 5-phosphate <=> L-Xylulose 5-phosphate (R03244, EC 5.1.3.22). Catalysed by L-ribulose-5-phosphate 3-epimerase: EGCR1_06735.
L-Ribulose 5-phosphate <=> D-Xylulose 5-phosphate (R05850, EC 5.1.3.4). Catalysed by L-ribulose-5-phosphate 4-epimerase: EGCR1_12780, EGCR1_06730, EGCR1_13870.
